A KEGG organism pathway
Organism: Vidua macroura (Pin-tailed whydah) (Eukaryotes > Animals > Birds > Passeriformes)
The steps and any description are KEGG's general ones. This genome's genes are matched to them by orthology.
Only part of this genome's gene assignments is listed here.

Genes:
* PSMA1 (128809287): 20S proteasome subunit alpha 6 [K02725; EC 3.4.25.1]
* PSMA2 (128812328): 20S proteasome subunit alpha 2 [K02726; EC 3.4.25.1]
* PSMA3 (128808492): 20S proteasome subunit alpha 7 [K02727; EC 3.4.25.1]
* PSMA4 (128813427): 20S proteasome subunit alpha 3 [K02728; EC 3.4.25.1]
* PSMA5 (128818762): 20S proteasome subunit alpha 5 [K02729; EC 3.4.25.1]
* PSMA6 (128809083): 20S proteasome subunit alpha 1 [K02730; EC 3.4.25.1]
* PSMA7 (128815930): 20S proteasome subunit alpha 4 [K02731; EC 3.4.25.1]
* PSMB1 (128805067): 20S proteasome subunit beta 6 [K02732; EC 3.4.25.1]
* PSMB2 (128819138): 20S proteasome subunit beta 4 [K02734; EC 3.4.25.1]
* PSMB3 (128819967): 20S proteasome subunit beta 3 [K02735; EC 3.4.25.1]
* PSMD2 (128812279): 26S proteasome regulatory subunit N1 [K03028]
* PSMD14 (128809759): 26S proteasome regulatory subunit N11 [K03030]
* PSMD8 (128802976): 26S proteasome regulatory subunit N12 [K03031]
* PSMD3 (128819812): 26S proteasome regulatory subunit N3 [K03033]
* PSMD12 (128816962): 26S proteasome regulatory subunit N5 [K03035]
* PSMD11 (128819851): 26S proteasome regulatory subunit N6 [K03036]
* PSMD6 (128814043): 26S proteasome regulatory subunit N7 [K03037]
* PSMD7 (128812942): 26S proteasome regulatory subunit N8 [K03038]
* PSMD13 (128808962): 26S proteasome regulatory subunit N9 [K03039]
* PSMC6 (128809604): 26S proteasome regulatory subunit T4 [K03064]
* PSMC3 (128808694): 26S proteasome regulatory subunit T5 [K03065]
* IFNG (128807555): interferon gamma [K04687]
* ADRM1 (128816076): 26S proteasome regulatory subunit N13 [K06691]
* PSME3 (128819911): proteasome activator subunit 3 (PA28 gamma) [K06698]
* PSME4 (128804694): proteasome activator subunit 4 [K06699]
* PSMF1 (128815925): proteasome inhibitor subunit 1 (PI31) [K06700]

The pathway described above: Proteasome - Vidua macroura (Pin-tailed whydah)
KEGG pathway vmc03050
Class: Genetic Information Processing > Folding, sorting and degradation

The proteasome is a protein-destroying apparatus involved in many essential cellular functions, such as regulation of cell cycle, cell differentiation, signal transduction pathways, antigen processing for appropriate immune responses, stress signaling, inflammatory responses, and apoptosis. It is capable of degrading a variety of cellular proteins in a rapid and timely fashion and most substrate proteins are modified by ubiquitin before their degradation by the proteasome. The proteasome is a large protein complex consisting of a proteolytic core called the 20S particle and ancillary factors that regulate its activity in various ways. The most common form is the 26S proteasome containing one 20S core particle and two 19S regulatory particles that enable the proteasome to degrade ubiquitinated proteins by an ATP-dependent mechanism. Another form is the immunoproteasome containing two 11S regulatory particles, PA28 alpha and PA28 beta, which are induced by interferon gamma under the conditions of intensified immune response. Other regulatory particles include PA28 gamma and PA200. Although PA28 gamma also belongs to a family of activators of the 20S proteasome, it is localized within the nucleus and forms a homoheptamer. PA28 gamma has been implicated in the regulation of cell cycle progression and apoptosis. PA200 has been identified as a large nuclear protein that stimulates proteasomal hydrolysis of peptides.
